Multi-process regulation > circadian clock system > evening element regulation
Tripterygium wilfordii, MapMan bin assignment (PLAZA 5.0)

Identifier: 27.1.6
Parent bin: Multi-process regulation > circadian clock system
Child terms with annotated genes: Multi-process regulation > circadian clock system > evening element regulation > transcriptional co-activator (LNK) (4); Multi-process regulation > circadian clock system > evening element regulation > clock factor (REVEILLE) (3); Multi-process regulation > circadian clock system > evening element regulation > Evening Complex (EC) (10)

Multi-process regulation > circadian clock system > evening element regulation > transcriptional co-activator (LNK) (4):
- TWI14G0069
- TWI15G1156
- TWI23G0811
- TWI63G0867

Multi-process regulation > circadian clock system > evening element regulation > clock factor (REVEILLE) (3):
- TWI23G0999
- TWI23G1024
- TWI39G0156

Multi-process regulation > circadian clock system > evening element regulation > Evening Complex (EC) (10):
- TWI31G0591
- TWI31G0643
- TWI32G0138
- TWI32G0713
- TWI34G0767
- TWI34G1285
- TWI53G0515
- TWI63G1285
- TWI63G1309
- TWI79G0652
